One subsystem of 8128 (GEMsforTrophicLevels), a genome-scale metabolic model of Oreochromis niloticus: 242 reactions and 146 genes (part 2 of 2).

reaction | equation | compartment | EC | gene rule | PMID
HMR_1815 | 5beta-cholestane-3alpha,7alpha,12alpha,25-tetrol + H+ + NADPH + O2 => 5beta-cholestane-3alpha,7alpha,12alpha,23,25-pentol + H2O + NADP+ | endoplasmic reticulum | 1.14.13.67 | ENSONIG00000001039 or LOC100703674 or ENSONIG00000003231 or LOC100700506 or ENSONIG00000034059 or LOC100702245 or LOC100700772 | 10706592, 11454857, 9931427
HMR_1817 | 5beta-cholestane-3alpha,7alpha,12alpha,25-tetrol + H+ + NADPH + O2 => 5beta-cholestane-3alpha,7alpha,12alpha,24r,25-pentol + H2O + NADP+ | endoplasmic reticulum | 1.14.13.67 | ENSONIG00000001039 or LOC100703674 or ENSONIG00000003231 or LOC100700506 or ENSONIG00000034059 or LOC100702245 or LOC100700772 | 11454857, 9931427, 10706592
HMR_1819 | 5beta-cholestane-3alpha,7alpha,12alpha,25-tetrol + H+ + NADPH + O2 => 5beta-cholestane-3alpha,7alpha,12alpha,25,27-pentol + H2O + NADP+ | endoplasmic reticulum | 1.14.13.67 | ENSONIG00000001039 or LOC100703674 or ENSONIG00000003231 or LOC100700506 or ENSONIG00000034059 or LOC100702245 or LOC100700772 | 11454857, 9931427, 10706592
HMR_1831 | cholate + H2O + NADP+ => 3alpha,12alpha-dihydroxy-5beta-cholanate + H+ + NADPH + O2 | endoplasmic reticulum | 1.14.13.17 | cyp7a1 | 12393855, 11344576
HMR_1833 | 3alpha,12alpha-dihydroxy-5beta-cholanate + ATP + CoA <=> AMP + deoxycholoyl-CoA + PPi | endoplasmic reticulum | 6.2.1.7 | LOC109201153 | 6639941
UDP-Glucuronosyltransferase (UGT) ER (deoxycholic acid) | 3alpha,12alpha-dihydroxy-5beta-cholanate + UDP-glucuronate => UDP + Deoxycholic acid-24glucuronide, CDA-24G | endoplasmic reticulum | 2.4.1.17 | ENSONIG00000004624 or ENSONIG00000010731 or ENSONIG00000010735 or ENSONIG00000020570 or LOC100707235 or LOC100699344 or ENSONIG00000021087 or LOC109196241 or ENSONIG00000027491 or ENSONIG00000027852 or LOC100708034 or ENSONIG00000029855 or ENSONIG00000030092 or LOC100708305 or ENSONIG00000033191 or LOC102077549 or LOC112841630 or ENSONIG00000034086 or LOC112841656 or LOC109204527 or ENSONIG00000037642 or ENSONIG00000037955 or ENSONIG00000038341 or ENSONIG00000038601 or ENSONIG00000040042 or LOC109204569 or LOC102077353 or ENSONIG00000040648 or LOC106098479 | 23756265, 21995321
UDP-Glucuronosyltransferase (UGT) ER (deoxycholic acid) | 3alpha,12alpha-dihydroxy-5beta-cholanate + UDP-glucuronate => UDP + Deoxycholic acid-3glucuronide, CDA-3G | endoplasmic reticulum | 2.4.1.17 | ENSONIG00000004624 or ENSONIG00000010731 or ENSONIG00000010735 or ENSONIG00000020570 or LOC100707235 or LOC100699344 or ENSONIG00000021087 or LOC109196241 or ENSONIG00000027491 or ENSONIG00000027852 or LOC100708034 or ENSONIG00000029855 or ENSONIG00000030092 or LOC100708305 or ENSONIG00000033191 or LOC102077549 or LOC112841630 or ENSONIG00000034086 or LOC112841656 or LOC109204527 or ENSONIG00000037642 or ENSONIG00000037955 or ENSONIG00000038341 or ENSONIG00000038601 or ENSONIG00000040042 or LOC109204569 or LOC102077353 or ENSONIG00000040648 or LOC106098479 | 23756265, 21995321
Lithocholic acid 1beta-hydroxylase | 2 H+ + lithocholate + NADPH + O2 => H2O + hyodeoxycholate + NADP+ | cytosol | 1.14.13.97 | ENSONIG00000001039 or LOC100703674 or ENSONIG00000003231 or LOC100700506 or ENSONIG00000034059 or LOC100702245 or LOC100700772 | -
UDP-Glucuronosyltransferase (UGT) cytosolic (hyodeoxycholic acid) | hyodeoxycholate + UDP-glucuronate => H+ + UDP + Hyodeoxycholic acid-24glucuronide, HDCA-24G | cytosol | 2.4.1.17 | ENSONIG00000004624 or ENSONIG00000010731 or ENSONIG00000010735 or ENSONIG00000020570 or LOC100707235 or LOC100699344 or ENSONIG00000021087 or LOC109196241 or ENSONIG00000027491 or ENSONIG00000027852 or LOC100708034 or ENSONIG00000029855 or ENSONIG00000030092 or LOC100708305 or ENSONIG00000033191 or LOC102077549 or LOC112841630 or ENSONIG00000034086 or LOC112841656 or LOC109204527 or ENSONIG00000037642 or ENSONIG00000037955 or ENSONIG00000038341 or ENSONIG00000038601 or ENSONIG00000040042 or LOC109204569 or LOC102077353 or ENSONIG00000040648 or LOC106098479 | 10529008, 8244999, 21995321, 23756265
UDP-Glucuronosyltransferase (UGT) cytosolic (hyodeoxycholic acid) | hyodeoxycholate + UDP-glucuronate => H+ + UDP + Hyodeoxycholic acid-6glucuronide, HDCA-6G | cytosol | 2.4.1.17 | ENSONIG00000004624 or ENSONIG00000010731 or ENSONIG00000010735 or ENSONIG00000020570 or LOC100707235 or LOC100699344 or ENSONIG00000021087 or LOC109196241 or ENSONIG00000027491 or ENSONIG00000027852 or LOC100708034 or ENSONIG00000029855 or ENSONIG00000030092 or LOC100708305 or ENSONIG00000033191 or LOC102077549 or LOC112841630 or ENSONIG00000034086 or LOC112841656 or LOC109204527 or ENSONIG00000037642 or ENSONIG00000037955 or ENSONIG00000038341 or ENSONIG00000038601 or ENSONIG00000040042 or LOC109204569 or LOC102077353 or ENSONIG00000040648 or LOC106098479 | 10529008, 8244999, 23756265
HMR_10121 | ATP + CoA + hyodeoxycholate => AMP + H+ + PPi + hyodeoxycholoyl-CoA | cytosol | 6.2.1.7 | - | -
HMR_10122 | H2O + hyodeoxycholoyl-CoA => CoA + hyodeoxycholate | cytosol | - | - | -
HMR_10123 | taurine + hyodeoxycholoyl-CoA => CoA + H+ + tauro-hyodeoxycholic acid | cytosol | - | - | -
HMR_10124 | glycine + hyodeoxycholoyl-CoA => CoA + H+ + glycohyodeoxycholic acid | cytosol | - | - | -
HMR_1839 | H+ + lithocholate + NADPH + O2 => 3alpha,12alpha-dihydroxy-5beta-cholanate + H2O + NADP+ | cytosol | 1.14.13.95 | LOC100693750 or LOC109195683 or ENSONIG00000037850 or LOC109195682 or ENSONIG00000041327 | 11980911
HMR_1840 | H+ + lithocholate + NADPH + O2 => 3alpha,12alpha-dihydroxy-5beta-cholanate + H2O + NADP+ | endoplasmic reticulum | 1.14.13.95 | LOC100693750 or LOC109195683 or ENSONIG00000037850 or LOC109195682 or ENSONIG00000041327 | 11980911
HMR_1846 | glycolithocholate + PAPS => H+ + PAP + sulfoglycolithocholate | cytosol | 2.8.2.14 | ENSONIG00000007254 or LOC109194237 or LOC100689712 or LOC109194288 or LOC100706428 or ENSONIG00000039142 or LOC100694390 or ENSONIG00000039747 or LOC100694119 | -
HMR_3908 | cysteine + O2 => 3-sulfinoalanine + 2 H+ | cytosol | 1.13.11.20 | cdo1 | 7524679
HMR_3910 | 3-sulfinoalanine + 2 H+ => CO2 + hypotaurine | cytosol | 4.1.1.15, 4.1.1.29 | gad2 or LOC100703347 or csad or LOC100704451 | 1516767, 6128735, 6956856
HMR_3911 | H+ + NADH + taurine <=> H2O + hypotaurine + NAD+ | cytosol | 1.8.1.3 | - | 13979247, 16680556, 7295801
HMR_8759 | 2 hypotaurine + O2 => 2 taurine | cytosol | - | - | -
HMR_10093 | taurine + alpha-muricholoyl-CoA => CoA + H+ + tauro-alpha-muricholic acid | cytosol | - | - | 12810727, 6884990
HMR_10096 | taurine + beta-muricholoyl-CoA => CoA + H+ + tauro-beta-muricholic acid | cytosol | - | - | 12810727, 6884990
HMR_10099 | taurine + omega-muricholoyl-CoA => CoA + H+ + tauro-omega-muricholic acid | cytosol | - | - | 12810727, 6884990
HMR_10107 | taurine + hyocholoyl-CoA => CoA + H+ + taurohyocholic acid | cytosol | - | - | 12810727, 6884990
HMR_10113 | taurine + dehydrocholoyl-CoA => CoA + H+ + taurodehydrocholic acid | cytosol | - | - | 12810727, 6884990
HMR_10130 | taurine + ursodeoxycholoyl-CoA => CoA + tauroursodeoxycholate | cytosol | - | - | -
Transport of Bile Acid, Tauroursodeoxycholate, Active Transport | ATP [cytosol] + H2O [cytosol] + tauroursodeoxycholate [cytosol] => ADP [cytosol] + H+ [cytosol] + Pi [cytosol] + tauroursodeoxycholate [extracellular] | several | - | abcc10 or abcb11b or abcc6a or LOC100708507 or ENSONIG00000030995 | 19498215
Tauroursodeoxycholic acid sulfotransferase | PAPS + tauroursodeoxycholate => H+ + PAP + Tauroursodeoxycholic acid 3-sulfate | cytosol | 2.8.2.14 | ENSONIG00000007254 or LOC109194237 or LOC100689712 or LOC109194288 or LOC100706428 or ENSONIG00000039142 or LOC100694390 or ENSONIG00000039747 or LOC100694119 | 16949895, 19131563, 25210150
HMR_8063 | 2 3-sulfinoalanine + 2 H+ + O2 => 2 L-cysteate | cytosol | - | - | -
HMR_8065 | H+ + L-cysteate => CO2 + taurine | cytosol | 4.1.1.15, 4.1.1.29 | gad2 or LOC100703347 or csad or LOC100704451 | -
HMR_4679 | cysteamine + O2 => H+ + hypotaurine | cytosol | 1.13.11.19 | adoa or LOC100711878 | 17153586, 17581819, 3657558
HMR_8064 | 2 3-sulfinoalanine + 2 H+ + O2 => 2 L-cysteate | mitochondria | - | - | -
Cytochrome P450, Family 46, Subfamily A, Polypeptide 1 | cholesterol + H+ + NADPH + O2 => H2O + NADP+ + 24-hydroxycholesterol | endoplasmic reticulum | 1.14.13.98 | ENSONIG00000001074 | -
Steroid Delta-Isomerase | NAD+ + 7alpha-hydroxycholesterol <=> 7alpha-hydroxycholest-4-en-3-one + H+ + NADH | cytosol | 5.3.3.1 | - | 10599696, 11067870, 11454857, 1401999
HMR_1673 | 7alpha-hydroxycholest-4-en-3-one + H+ + NADPH => 7alpha-hydroxy-5beta-cholestan-3-one + NADP+ | cytosol | 1.3.1.3, 1.3.99.6 | LOC100710661 or LOC109194203 | 7508385
HMR_1676 | 7alpha-hydroxy-5beta-cholestan-3-one + H+ + NADPH => 5beta-cholestane-3alpha,7alpha-diol + NADP+ | cytosol | 1.1.1.213, 1.1.1.50 | zgc:110366 or zgc:56622 or akr1a1a or LOC100689745 or zgc:101765 | 1554355, 1591235, 3459552
Cholestanetriol 26-Monooxygenase | 5beta-cholestane-3alpha,7alpha-diol + H+ + NADPH + O2 => 5beta-cholestane-3alpha,7alpha,26-triol + H2O + NADP+ | cytosol | 1.14.13.15 | cyp27a1.1 | 1708392, 2019602, 9660774
RE1826 | 5beta-cholestane-3alpha,7alpha-diol + H+ + NADPH + O2 => H2O + NADP+ + 5beta-cholestane-3alpha,7alpha,27-triol | cytosol | 1.1.1.1 | - | 11454857
RE1804 | NAD+ + 5beta-cholestane-3alpha,7alpha,27-triol <=> 3alpha,7alpha-dihydroxy-5beta-cholestan-26-al + H+ + NADH | cytosol | 1.5.3.11 | - | 9660774
HMR_1692 | 3alpha,7alpha-dihydroxy-5beta-cholestan-26-al + H2O + NAD+ <=> 3alpha,7alpha-dihydroxy-5beta-cholestanate + 2 H+ + NADH | cytosol | 1.2.1.3 | LOC100707184 or aldh3a2b or LOC100693723 or LOC102078289 or aldh9a1b or ENSONIG00000019226 or aldh7a1 | 11182138, 8155713, 9538213
HMR_1697 | 3alpha,7alpha-dihydroxy-5beta-cholestanate + ATP + CoA => 25(R)DHCA-CoA + AMP + PPi | cytosol | 6.2.1.28, 6.2.1.7 | LOC109201153 | 10479480, 10749848, 11980911
Propionyl Coenzyme A C2-Trimethyltridecanoyltransferase | 25(R)DHCA-CoA + CoA + O2 => chenodeoxycholoyl-CoA + H2O + propanoyl-CoA | cytosol | 2.3.1.154 | - | 10706581
HMR_1718 | chenodeoxycholoyl-CoA + H2O => chenodiol + CoA + H+ | cytosol | 3.1.2.2 | acot7 or LOC100707085 or LOC100710645 or LOC100702363 or LOC100703170 or ENSONIG00000020987 or LOC100693079 or ENSONIG00000031279 or ENSONIG00000039264 or LOC102082590 | 11673457, 11454857, 10944470, 10817395
HMR_1726 | AMP + chenodeoxycholoyl-CoA + PPi <=> ATP + chenodiol + CoA | cytosol | 6.2.1.7 | LOC109201153 | 10749848, 10884298, 15026425, 438652, 6173037
HMR_1729 | chenodiol + PAPS => H+ + PAP + sulfochenodeoxycholate | cytosol | 2.8.2.14 | ENSONIG00000007254 or LOC109194237 or LOC100689712 or LOC109194288 or LOC100706428 or ENSONIG00000039142 or LOC100694390 or ENSONIG00000039747 or LOC100694119 | -
HMR_1730 | H2O + sulfochenodeoxycholate => chenodiol + H+ + sulfate | cytosol | 3.1.6.2 | sts | 1606923, 10049998
RE1807 | 3alpha,7alpha-dihydroxy-5beta-cholestan-26-al + H2O + NADP+ <=> 3alpha,7alpha-dihydroxy-5beta-cholestanate + 2 H+ + NADPH | cytosol | 5.3.3.8 | - | 9660774
HMR_1678 | 7alpha-hydroxy-5beta-cholestan-3-one + H+ + NADH => 5beta-cholestane-3alpha,7alpha-diol + NAD+ | cytosol | 1.1.1.50 | zgc:110366 or zgc:56622 or akr1a1a or LOC100689745 or zgc:101765 | 1554355, 1591235, 3459552
RE2633 | NADP+ + 5beta-cholestane-3alpha,7alpha,12alpha,24s,25-pentol <=> H+ + NADPH + 3alpha,7alpha,12alpha,25-tetrahydroxy-5beta-cholestane-24-one | cytosol | 1.11.1.7 | - | 10706592, 9931427
Aldehyde Dehydrogenase (NAD+) | 3alpha,7alpha,12alpha-trihydroxy-5beta-cholestanate + 2 H+ + NADH <=> H2O + NAD+ + 3alpha,7alpha,12alpha-trihydroxy-5beta-cholestan-27-al | endoplasmic reticulum | 1.2.1.3 | aldh3a2b or LOC100693723 or LOC102078289 or aldh3b4 or aldh9a1b | 1591235
Formation of 7-Ketolithocholate | H+ + NADPH + O2 + Chenodeoxycholate => 2 H2O + NADP+ + 7-Ketolithocholate | cytosol | - | - | 11344576, 6631218
Formation of Ursodeoxycholate | H+ + NADPH + 7-Ketolithocholate => NADP+ + ursodeoxycholate | cytosol | - | - | 11344576, 6631218
Formation of Ursodeoxycholyl Coa | ATP + CoA + ursodeoxycholate => AMP + PPi + Ursodeoxycholyl Coenzyme A | cytosol | - | - | 11344576, 6631218
Ursodeoxycholic acid sulfotransferase | PAPS + ursodeoxycholate => H+ + PAP + Ursodeoxycholic acid 3-sulfate | cytosol | 2.8.2.14 | ENSONIG00000007254 or LOC109194237 or LOC100689712 or LOC109194288 or LOC100706428 or ENSONIG00000039142 or LOC100694390 or ENSONIG00000039747 or LOC100694119 | 16949895, 19131563, 25210150
HMR_10128 | ATP + CoA + ursodeoxycholate => AMP + PPi + ursodeoxycholoyl-CoA | cytosol | - | - | -
HMR_10129 | H2O + ursodeoxycholoyl-CoA => CoA + H+ + ursodeoxycholate | cytosol | - | - | -
HMR_10131 | glycine + ursodeoxycholoyl-CoA => CoA + glycoursodeoxycholate | cytosol | - | - | -
Transport of Bile Acid, Glycoursodeoxycholate, Active Transport | ATP [cytosol] + glycoursodeoxycholate [cytosol] + H2O [cytosol] => ADP [cytosol] + glycoursodeoxycholate [extracellular] + H+ [cytosol] + Pi [cytosol] | several | - | abcc10 or abcb11b or abcc6a or LOC100708507 or ENSONIG00000030995 | 19498215
Glycoursodeoxycholic acid sulfotransferase | glycoursodeoxycholate + PAPS => H+ + PAP + Glycoursodeoxycholic acid 3-sulfate | cytosol | 2.8.2.14 | ENSONIG00000007254 or LOC109194237 or LOC100689712 or LOC109194288 or LOC100706428 or ENSONIG00000039142 or LOC100694390 or ENSONIG00000039747 or LOC100694119 | 16949895, 19131563, 25210150
3-dehydro-chenodehydroxycholic acid formation | H+ + NADPH + O2 + Chenodeoxycholate => 2 H2O + NADP+ + 3-Dehydrochenodeoxychollyc acid; 7oxo-3alpha-hydroxy-5beta-cholan-24-oic acid | cytosol | 1.14.13.97 | ENSONIG00000001039 or LOC100703674 or ENSONIG00000003231 or LOC100700506 or ENSONIG00000034059 or LOC100702245 or LOC100700772 | 15708356, 17263554
3-dehydro-lithocholic acid formation | H+ + lithocholate + NADPH + O2 => 2 H2O + NADP+ + 3-dehydro-Lithocholate | cytosol | 1.14.13.97 | ENSONIG00000001039 or LOC100703674 or ENSONIG00000003231 or LOC100700506 or ENSONIG00000034059 or LOC100702245 or LOC100700772 | 15708356, 17263554
UDP-Glucuronosyltransferase (UGT) (cholic acid) | cholate + UDP-glucuronate => UDP + Cholic acid-24glucuronide, CA-24G | endoplasmic reticulum | 2.4.1.17 | ENSONIG00000004624 or ENSONIG00000010731 or ENSONIG00000010735 or ENSONIG00000020570 or LOC100707235 or LOC100699344 or ENSONIG00000021087 or LOC109196241 or ENSONIG00000027491 or ENSONIG00000027852 or LOC100708034 or ENSONIG00000029855 or ENSONIG00000030092 or LOC100708305 or LOC102077549 or LOC112841630 or ENSONIG00000034086 or LOC112841656 or LOC109204527 or ENSONIG00000037642 or ENSONIG00000037955 or ENSONIG00000038341 or ENSONIG00000038601 or ENSONIG00000040042 or LOC109204569 or LOC102077353 or ENSONIG00000040648 | 10529008, 8244999, 21995321, 23756265
UDP-Glucuronosyltransferase (UGT) cytosolic (chenodeoxycholic acid) | UDP-glucuronate + Chenodeoxycholate => UDP + Chenodeoxycholic acid-24glucuronide, CDCA-24G | cytosol | 2.4.1.17 | ENSONIG00000004624 or ENSONIG00000010731 or ENSONIG00000010735 or ENSONIG00000020570 or LOC100707235 or LOC100699344 or ENSONIG00000021087 or LOC109196241 or ENSONIG00000027491 or ENSONIG00000027852 or LOC100708034 or ENSONIG00000029855 or ENSONIG00000030092 or LOC100708305 or ENSONIG00000033191 or LOC102077549 or LOC112841630 or ENSONIG00000034086 or LOC112841656 or LOC109204527 or ENSONIG00000037642 or ENSONIG00000037955 or ENSONIG00000038341 or ENSONIG00000038601 or ENSONIG00000040042 or LOC109204569 or LOC102077353 or ENSONIG00000040648 or LOC106098479 | 17058234, 23756265, 25210150
UDP-Glucuronosyltransferase (UGT) (chenodeoxycholic acid) | UDP-glucuronate + Chenodeoxycholate => UDP + Chenodeoxycholic acid-24glucuronide, CDCA-24G | endoplasmic reticulum | 2.4.1.17 | ENSONIG00000004624 or ENSONIG00000010731 or ENSONIG00000010735 or ENSONIG00000020570 or LOC100707235 or LOC100699344 or ENSONIG00000021087 or LOC109196241 or ENSONIG00000027491 or ENSONIG00000027852 or LOC100708034 or ENSONIG00000029855 or ENSONIG00000030092 or LOC100708305 or ENSONIG00000033191 or LOC102077549 or LOC112841630 or ENSONIG00000034086 or LOC112841656 or LOC109204527 or ENSONIG00000037642 or ENSONIG00000037955 or ENSONIG00000038341 or ENSONIG00000038601 or ENSONIG00000040042 or LOC109204569 or LOC102077353 or ENSONIG00000040648 or LOC106098479 | 17058234, 23756265, 25210150
UDP-Glucuronosyltransferase (UGT) cytosolic (chenodeoxycholic acid) | UDP-glucuronate + Chenodeoxycholate => UDP + Chenodeoxycholic acid-3glucuronide, CDCA-3G | cytosol | 2.4.1.17 | ENSONIG00000004624 or ENSONIG00000010731 or ENSONIG00000010735 or ENSONIG00000020570 or LOC100707235 or LOC100699344 or ENSONIG00000021087 or LOC109196241 or ENSONIG00000027491 or ENSONIG00000027852 or LOC100708034 or ENSONIG00000029855 or ENSONIG00000030092 or LOC100708305 or ENSONIG00000033191 or LOC102077549 or LOC112841630 or ENSONIG00000034086 or LOC112841656 or LOC109204527 or ENSONIG00000037642 or ENSONIG00000037955 or ENSONIG00000038341 or ENSONIG00000038601 or ENSONIG00000040042 or LOC109204569 or LOC102077353 or ENSONIG00000040648 or LOC106098479 | 17058234, 23756265, 25210150, 16749861, 10529008
UDP-Glucuronosyltransferase (UGT) ER (chenodeoxycholic acid) | UDP-glucuronate + Chenodeoxycholate => UDP + Chenodeoxycholic acid-3glucuronide, CDCA-3G | endoplasmic reticulum | 2.4.1.17 | ENSONIG00000004624 or ENSONIG00000010731 or ENSONIG00000010735 or ENSONIG00000020570 or LOC100707235 or LOC100699344 or ENSONIG00000021087 or LOC109196241 or ENSONIG00000027491 or ENSONIG00000027852 or LOC100708034 or ENSONIG00000029855 or ENSONIG00000030092 or LOC100708305 or ENSONIG00000033191 or LOC102077549 or LOC112841630 or ENSONIG00000034086 or LOC112841656 or LOC109204527 or ENSONIG00000037642 or ENSONIG00000037955 or ENSONIG00000038341 or ENSONIG00000038601 or ENSONIG00000040042 or LOC109204569 or LOC102077353 or ENSONIG00000040648 or LOC106098479 | 17058234, 23756265, 25210150, 16749861, 10529008
Chenodeoxycholic acid 6alpha-hydroxylase | H+ + NADPH + O2 + Chenodeoxycholate => H2O + NADP+ + Hyocholic acid; gamma-Muricholate | cytosol | 1.14.13.97 | ENSONIG00000001039 or LOC100703674 or ENSONIG00000003231 or LOC100700506 or ENSONIG00000034059 or LOC100702245 or LOC100700772 | 10216279, 17263554
UDP-Glucuronosyltransferase (UGT) cytosolic (hyocholic acid) | UDP-glucuronate + Hyocholic acid; gamma-Muricholate => UDP + Hyocholic acid-24glucuronide, HCA-24G | cytosol | 2.4.1.17 | ENSONIG00000004624 or ENSONIG00000010731 or ENSONIG00000010735 or ENSONIG00000020570 or LOC100707235 or LOC100699344 or ENSONIG00000021087 or LOC109196241 or ENSONIG00000027491 or ENSONIG00000027852 or LOC100708034 or ENSONIG00000029855 or ENSONIG00000030092 or LOC100708305 or ENSONIG00000033191 or LOC102077549 or LOC112841630 or ENSONIG00000034086 or LOC112841656 or LOC109204527 or ENSONIG00000037642 or ENSONIG00000037955 or ENSONIG00000038341 or ENSONIG00000038601 or ENSONIG00000040042 or LOC109204569 or LOC102077353 or ENSONIG00000040648 or LOC106098479 | 10529008, 8244999, 21995321, 23756265
UDP-Glucuronosyltransferase (UGT) cytosolic (hyocholic acid) | UDP-glucuronate + Hyocholic acid; gamma-Muricholate => UDP + Hyocholic acid-6glucuronide, HCA-6G | cytosol | 2.4.1.17 | ENSONIG00000004624 or ENSONIG00000010731 or ENSONIG00000010735 or ENSONIG00000020570 or LOC100707235 or LOC100699344 or ENSONIG00000021087 or LOC109196241 or ENSONIG00000027491 or ENSONIG00000027852 or LOC100708034 or ENSONIG00000029855 or ENSONIG00000030092 or LOC100708305 or ENSONIG00000033191 or LOC102077549 or LOC112841630 or ENSONIG00000034086 or LOC112841656 or LOC109204527 or ENSONIG00000037642 or ENSONIG00000037955 or ENSONIG00000038341 or ENSONIG00000038601 or ENSONIG00000040042 or LOC109204569 or LOC102077353 or ENSONIG00000040648 or LOC106098479 | 10529008, 8244999, 23756265
Glycocholic acid sulfotransferase | glycocholate + PAPS => H+ + PAP + Glycocholic acid 3-sulfate | cytosol | 2.8.2.14 | ENSONIG00000007254 or LOC109194237 or LOC100689712 or LOC109194288 or LOC100706428 or ENSONIG00000039142 or LOC100694390 or ENSONIG00000039747 or LOC100694119 | 16949895, 19131563, 25210150
Glycochenodeoxycholic acid sulfotransferase | glycochenodeoxycholate + PAPS => H+ + PAP + Glycochenodeoxycholic acid 3-sulfate | cytosol | 2.8.2.14 | ENSONIG00000007254 or LOC109194237 or LOC100689712 or LOC109194288 or LOC100706428 or ENSONIG00000039142 or LOC100694390 or ENSONIG00000039747 or LOC100694119 | 16949895, 19131563, 25210150
UDP-Glucuronosyltransferase (UGT) (hyocholic acid) | UDP-glucuronate + Hyocholic acid; gamma-Muricholate => UDP + Hyocholic acid-24glucuronide, HCA-24G | endoplasmic reticulum | 2.4.1.17 | ENSONIG00000004624 or ENSONIG00000010731 or ENSONIG00000010735 or ENSONIG00000020570 or LOC100707235 or LOC100699344 or ENSONIG00000021087 or LOC109196241 or ENSONIG00000027491 or ENSONIG00000027852 or LOC100708034 or ENSONIG00000029855 or ENSONIG00000030092 or LOC100708305 or ENSONIG00000033191 or LOC102077549 or LOC112841630 or ENSONIG00000034086 or LOC112841656 or LOC109204527 or ENSONIG00000037642 or ENSONIG00000037955 or ENSONIG00000038341 or ENSONIG00000038601 or ENSONIG00000040042 or LOC109204569 or LOC102077353 or ENSONIG00000040648 or LOC106098479 | 10529008, 8244999, 21995321, 23756265
UDP-Glucuronosyltransferase (UGT) ER (hyocholic acid) | UDP-glucuronate + Hyocholic acid; gamma-Muricholate => UDP + Hyocholic acid-6glucuronide, HCA-6G | endoplasmic reticulum | 2.4.1.17 | ENSONIG00000004624 or ENSONIG00000010731 or ENSONIG00000010735 or ENSONIG00000020570 or LOC100707235 or LOC100699344 or ENSONIG00000021087 or LOC109196241 or ENSONIG00000027491 or ENSONIG00000027852 or LOC100708034 or ENSONIG00000029855 or ENSONIG00000030092 or LOC100708305 or ENSONIG00000033191 or LOC102077549 or LOC112841630 or ENSONIG00000034086 or LOC112841656 or LOC109204527 or ENSONIG00000037642 or ENSONIG00000037955 or ENSONIG00000038341 or ENSONIG00000038601 or ENSONIG00000040042 or LOC109204569 or LOC102077353 or ENSONIG00000040648 or LOC106098479 | 10529008, 8244999, 23756265
UDP-Glucuronosyltransferase (UGT) (hyodeoxycholic acid) | UDP-glucuronate + hyodeoxycholate => H+ + UDP + Hyodeoxycholic acid-24glucuronide, HDCA-24G | endoplasmic reticulum | 2.4.1.17 | ENSONIG00000004624 or ENSONIG00000010731 or ENSONIG00000010735 or ENSONIG00000020570 or LOC100707235 or LOC100699344 or ENSONIG00000021087 or LOC109196241 or ENSONIG00000027491 or ENSONIG00000027852 or LOC100708034 or ENSONIG00000029855 or ENSONIG00000030092 or LOC100708305 or ENSONIG00000033191 or LOC102077549 or LOC112841630 or ENSONIG00000034086 or LOC112841656 or LOC109204527 or ENSONIG00000037642 or ENSONIG00000037955 or ENSONIG00000038341 or ENSONIG00000038601 or ENSONIG00000040042 or LOC109204569 or LOC102077353 or ENSONIG00000040648 or LOC106098479 | 10529008, 8244999, 21995321, 23756265
UDP-Glucuronosyltransferase (UGT) ER (hyodeoxycholic acid) | UDP-glucuronate + hyodeoxycholate => H+ + UDP + Hyodeoxycholic acid-6glucuronide, HDCA-6G | endoplasmic reticulum | 2.4.1.17 | ENSONIG00000004624 or ENSONIG00000010731 or ENSONIG00000010735 or ENSONIG00000020570 or LOC100707235 or LOC100699344 or ENSONIG00000021087 or LOC109196241 or ENSONIG00000027491 or ENSONIG00000027852 or LOC100708034 or ENSONIG00000029855 or ENSONIG00000030092 or LOC100708305 or ENSONIG00000033191 or LOC102077549 or LOC112841630 or ENSONIG00000034086 or LOC112841656 or LOC109204527 or ENSONIG00000037642 or ENSONIG00000037955 or ENSONIG00000038341 or ENSONIG00000038601 or ENSONIG00000040042 or LOC109204569 or LOC102077353 or ENSONIG00000040648 or LOC106098479 | 10529008, 8244999, 23756265
UDP-Glucuronosyltransferase (UGT) cytosolic (lithocholic acid) | lithocholate + UDP-glucuronate => UDP + Lithocholic acid-24glucuronide, CDCA-24G | cytosol | 2.4.1.17 | ENSONIG00000004624 or ENSONIG00000010731 or ENSONIG00000010735 or ENSONIG00000020570 or LOC100707235 or LOC100699344 or ENSONIG00000021087 or LOC109196241 or ENSONIG00000027491 or ENSONIG00000027852 or LOC100708034 or ENSONIG00000029855 or ENSONIG00000030092 or LOC100708305 or ENSONIG00000033191 or LOC102077549 or LOC112841630 or ENSONIG00000034086 or LOC112841656 or LOC109204527 or ENSONIG00000037642 or ENSONIG00000037955 or ENSONIG00000038341 or ENSONIG00000038601 or ENSONIG00000040042 or LOC109204569 or LOC102077353 or ENSONIG00000040648 or LOC106098479 | 17058234, 23756265, 25210150
UDP-Glucuronosyltransferase (UGT) ER (lithocholic acid) | lithocholate + UDP-glucuronate => UDP + Lithocholic acid-24glucuronide, CDCA-24G | endoplasmic reticulum | 2.4.1.17 | ENSONIG00000004624 or ENSONIG00000010731 or ENSONIG00000010735 or ENSONIG00000020570 or LOC100707235 or LOC100699344 or ENSONIG00000021087 or LOC109196241 or ENSONIG00000027491 or ENSONIG00000027852 or LOC100708034 or ENSONIG00000029855 or ENSONIG00000030092 or LOC100708305 or ENSONIG00000033191 or LOC102077549 or LOC112841630 or ENSONIG00000034086 or LOC112841656 or LOC109204527 or ENSONIG00000037642 or ENSONIG00000037955 or ENSONIG00000038341 or ENSONIG00000038601 or ENSONIG00000040042 or LOC109204569 or LOC102077353 or ENSONIG00000040648 or LOC106098479 | 17058234, 23756265, 25210150
UDP-Glucuronosyltransferase (UGT) cytosolic (lithocholic acid) | lithocholate + UDP-glucuronate => UDP + Lithocholic acid-3glucuronide, CDCA-3G | cytosol | 2.4.1.17 | ENSONIG00000004624 or ENSONIG00000010731 or ENSONIG00000010735 or ENSONIG00000020570 or LOC100707235 or LOC100699344 or ENSONIG00000021087 or LOC109196241 or ENSONIG00000027491 or ENSONIG00000027852 or LOC100708034 or ENSONIG00000029855 or ENSONIG00000030092 or LOC100708305 or ENSONIG00000033191 or LOC102077549 or LOC112841630 or ENSONIG00000034086 or LOC112841656 or LOC109204527 or ENSONIG00000037642 or ENSONIG00000037955 or ENSONIG00000038341 or ENSONIG00000038601 or ENSONIG00000040042 or LOC109204569 or LOC102077353 or ENSONIG00000040648 or LOC106098479 | 17058234, 23756265, 25210150, 16749861, 10529008, 21995321
UDP-Glucuronosyltransferase (UGT) ER (lithocholic acid) | lithocholate + UDP-glucuronate => UDP + Lithocholic acid-3glucuronide, CDCA-3G | endoplasmic reticulum | 2.4.1.17 | ENSONIG00000004624 or ENSONIG00000010731 or ENSONIG00000010735 or ENSONIG00000020570 or LOC100707235 or LOC100699344 or ENSONIG00000021087 or LOC109196241 or ENSONIG00000027491 or ENSONIG00000027852 or LOC100708034 or ENSONIG00000029855 or ENSONIG00000030092 or LOC100708305 or ENSONIG00000033191 or LOC102077549 or LOC112841630 or ENSONIG00000034086 or LOC112841656 or LOC109204527 or ENSONIG00000037642 or ENSONIG00000037955 or ENSONIG00000038341 or ENSONIG00000038601 or ENSONIG00000040042 or LOC109204569 or LOC102077353 or ENSONIG00000040648 or LOC106098479 | 17058234, 23756265, 25210150, 16749861, 10529008, 21995321
Lithocholic acid sulfotransferase | lithocholate + PAPS => H+ + PAP + Lithocholic acid 3-sulfate | cytosol | 2.8.2.14 | ENSONIG00000007254 or LOC109194237 or LOC100689712 or LOC109194288 or LOC100706428 or ENSONIG00000039142 or LOC100694390 or ENSONIG00000039747 or LOC100694119 | 16949895, 19131563, 25210150
Taurocholic acid sulfotransferase | PAPS + taurocholate => H+ + PAP + Taurocholic acid 3-sulfate | cytosol | 2.8.2.14 | ENSONIG00000007254 or LOC109194237 or LOC100689712 or LOC109194288 or LOC100706428 or ENSONIG00000039142 or LOC100694390 or ENSONIG00000039747 or LOC100694119 | 16949895, 19131563, 25210150
Taurochenodeoxycholic acid 6alpha-hydroxylase | NADPH + O2 + taurochenodeoxycholate => H2O + NADP+ + Taurohyocholic acid; N-(3alpha,6alpha,7alpha-Trihydroxy-5beta-cholan-24-oyl)taurine | cytosol | 1.14.13.97 | ENSONIG00000001039 or LOC100703674 or ENSONIG00000003231 or LOC100700506 or ENSONIG00000034059 or LOC100702245 or LOC100700772 | 10216279, 17263554
Taurochenodeoxycholic acid sulfotransferase | PAPS + taurochenodeoxycholate => H+ + PAP + Taurochenodeoxycholic acid 3-sulfate | cytosol | 2.8.2.14 | ENSONIG00000007254 or LOC109194237 or LOC100689712 or LOC109194288 or LOC100706428 or ENSONIG00000039142 or LOC100694390 or ENSONIG00000039747 or LOC100694119 | 16949895, 19131563, 25210150
Taurodeoxycholic acid sulfotransferase | PAPS + taurodeoxycholate => H+ + PAP + Taurodeoxycholic acid 3-sulfate | cytosol | 2.8.2.14 | ENSONIG00000007254 or LOC109194237 or LOC100689712 or LOC109194288 or LOC100706428 or ENSONIG00000039142 or LOC100694390 or ENSONIG00000039747 or LOC100694119 | 16949895, 19131563, 25210150
HMR_10080 | ATP + CoA + alpha-muricholic acid => AMP + PPi + alpha-muricholoyl-CoA | cytosol | - | - | 17404808, 19498215
HMR_10092 | H2O + alpha-muricholoyl-CoA => CoA + H+ + alpha-muricholic acid | cytosol | - | - | 12810727, 6884990
HMR_10094 | ATP + CoA + beta-muricholic acid => AMP + PPi + beta-muricholoyl-CoA | cytosol | 6.2.1.7 | - | 12810727, 6884990
HMR_10095 | H2O + beta-muricholoyl-CoA => CoA + H+ + beta-muricholic acid | cytosol | - | - | 12810727, 6884990
HMR_10097 | ATP + CoA + omega-muricholic acid => AMP + PPi + omega-muricholoyl-CoA | cytosol | 6.2.1.7 | - | 12810727, 6884990
HMR_10098 | H2O + omega-muricholoyl-CoA => CoA + H+ + omega-muricholic acid | cytosol | - | - | 12810727, 6884990
HMR_10105 | ATP + CoA + hyocholic acid => AMP + PPi + hyocholoyl-CoA | cytosol | 6.2.1.7 | - | 12810727, 6884990
HMR_10106 | H2O + hyocholoyl-CoA => CoA + H+ + hyocholic acid | cytosol | - | - | 12810727, 6884990
HMR_10108 | glycine + hyocholoyl-CoA => CoA + H+ + glycohyocholic acid | cytosol | - | - | 12810727, 6884990
HMR_10111 | ATP + CoA + dehydrocholic acid => AMP + PPi + dehydrocholoyl-CoA | cytosol | 6.2.1.7 | - | 12810727, 6884990
HMR_10112 | H2O + dehydrocholoyl-CoA => CoA + H+ + dehydrocholic acid | cytosol | - | - | 12810727, 6884990
HMR_10114 | glycine + dehydrocholoyl-CoA => CoA + H+ + glycodehydrocholic acid | cytosol | - | - | 12810727, 6884990

Subsystem: Bile acid biosynthesis